7,8-dihydroneopterin triphosphate biosynthesis in Rickettsia argasii T170-B

Class: Cofactor biosynthesis. Proteins placed by automatic annotation (unreviewed entries).

Sub-pathway: 7,8-dihydroneopterin triphosphate from GTP
Step 1 of 1: GTP cyclohydrolase I (EC 3.5.4.16). Genes: folE (RAT170B_0485, A0A0F3RI51)
  GTP + H2O = 7,8-dihydroneopterin 3'-triphosphate + formate + H(+) [RHEA:17473]
